FMN biosynthesis in Microbacterium mitrae

Class: Cofactor biosynthesis. Proteins placed by automatic annotation (unreviewed entries).

Sub-pathway: FMN from riboflavin (ATP route)
Step 1 of 1: riboflavin kinase (EC 2.7.1.26); FAD synthase (EC 2.7.7.2). Genes: FVP60_07990 (A0A5C8HMD9)
  riboflavin + ATP = FMN + ADP + H(+) [RHEA:14357]
  FMN + ATP + H(+) = FAD + diphosphate [RHEA:17237]
